A KEGG organism pathway
Organism: Nicoliella spurrieriana (Prokaryotes > Bacteria > Bacilli > Nicoliella)
Projected from a reference pathway through KEGG orthologs, so not all of it need apply to this organism.

## Reaction sequence 1
(1) Acetyl-CoA <=> Acetyl phosphate. Acetyl-CoA + Orthophosphate <=> CoA + Acetyl phosphate (R00230, EC 2.3.1.8). Catalysed by phosphate acetyltransferase: pta (MOO44_01935).
(2) Acetyl phosphate <=> Acetate. ATP + Acetate <=> ADP + Acetyl phosphate (R00315, EC 2.7.2.1). Catalysed by acetate kinase: MOO44_07825.

The pathway described above: Taurine and hypotaurine metabolism - Nicoliella spurrieriana
KEGG pathway lbe00430
Class: Metabolism > Metabolism of other amino acids

## Modules complete in this genome
  Phosphate acetyltransferase-acetate kinase pathway, acetyl-CoA => acetate (M00579)
